293424.17 (emmamglass/bacterialvaginosis_interactions): Sphingolipid metabolism
Organism: uncultured Gardnerella sp.
5 reactions and 5 genes.
The model file names no subsystems; reactions are grouped by the subsystem or pathway that their identifiers have in BiGG, VMH, KEGG or MetaCyc, so a group may be only a fragment of its pathway.
Identifiers like vir:X953_15095 are KEGG genes, often of other species, which seem to stand in for this genome's matching genes.

1. Sulfatide sulfohydrolase (rxn06798_c), EC 3.1.6.1, 3.1.6.8
   Sulfatide + H2O <-> Sulfate + Cerebroside + H+  (cytosol)
   Genes: vir:X953_15095

2. R06099 (rxn15402_c), EC 3.2.1.23
   LacCer + H2O <-> alpha-D-Galactose + Glucocerebroside  (cytosol)
   Genes: alus:STSP2_02529 or lrs:PX52LOC_03356 or bbp:BBPR_0482 or stv:V470_03170

3. Sphinganine:NADP+ 3-oxidoreductase (rxn02134_c), EC 1.1.1.102
   Sphinganine + NADP <-> 3-Dehydrosphinganine + NADPH + H+  (cytosol)

4. Palmitoyl-CoA:L-serine C-palmitoyltransferase (decarboxylating) (rxn00948_c), EC 2.3.1.50
   L-Serine + H+ + Palmitoyl-CoA <-> 3-Dehydrosphinganine + CoA + CO2  (cytosol)

5. ATP:sphinganine 1-phosphotransferase (rxn02133_c), EC 2.7.1.91
   Sphinganine + ATP <-> ADP + H+ + Sphinganine 1-phosphate  (cytosol)

Genes: vir:X953_15095, alus:STSP2_02529, lrs:PX52LOC_03356, bbp:BBPR_0482, stv:V470_03170